One subsystem of EMBL GEMs Bradyrhizobium lablabi GAS522, a genome-scale metabolic model of Bradyrhizobium lablabi GAS522: 5 reactions and 10 genes.
The model file names no subsystems; reactions are grouped by the subsystem or pathway that their identifiers have in BiGG, VMH, KEGG or MetaCyc, so a group may be only a fragment of its pathway.

1. Lacaldehyde reductase (R-propane-1,2-diol forming), EC 1.1.1.77
   H+ + D-Lactaldehyde + NADH <-> (R)-Propane-1,2-diol + NAD+  (cytosol)
   Genes: WP_074822227.1

2. Methylglyoxal synthase, EC 4.2.3.3
   Dihydroxyacetone phosphate -> Methylglyoxal + Phosphate  (cytosol)
   Genes: WP_074827753.1 (can also be spontaneous)

3. Aldose reductase (methylglyoxal), EC 1.1.1.-
   H+ + Methylglyoxal + NADPH -> Acetol + NADP+  (cytosol)
   Genes: WP_074814390.1 or WP_074824036.1 or WP_074825467.1 or WP_074826249.1

4. Lactoylglutathione lyase, EC 4.4.1.5
   Reduced glutathione + Methylglyoxal -> (R)-S-Lactoylglutathione  (cytosol)
   Genes: WP_074829260.1 or WP_074829823.1

5. Hydroxyacylglutathione hydrolase, EC 3.1.2.6
   H2O + (R)-S-Lactoylglutathione -> Reduced glutathione + H+ + D-Lactate  (cytosol)
   Genes: WP_074820606.1 or WP_074822281.1

Genes: WP_074814390.1, WP_074824036.1, WP_074825467.1, WP_074826249.1, WP_074820606.1, WP_074822281.1, WP_074822227.1, WP_074829260.1, WP_074829823.1, WP_074827753.1

Subsystem: Methylglyoxal Metabolism